Organism: Bacillus subtilis 168
Source: BsubCyc 2.6
This pathway was predicted computationally in this organism.

Reactions in order:
1. UDP-N-acetyl-α-D-glucosamine + phosphoenolpyruvate => UDP-N-acetyl-α-D-glucosamine-enolpyruvate + phosphate (EC 2.5.1.7)
   enzyme: UDP-N-acetylglucosamine 1-carboxyvinyltransferase, encoded by murAB (BSU37100), murAA (BSU36760)
2. H+ + NADPH + UDP-N-acetyl-α-D-glucosamine-enolpyruvate => NADP+ + UDP-N-α-D-acetylmuramate (EC 1.3.1.98)
   enzyme: UDP-N-acetylenolpyruvoylglucosamine reductase, encoded by murB (BSU15230)
3. L-alanine + UDP-N-α-D-acetylmuramate + ATP => H+ + UDP-N-acetylmuramoyl-L-alanine + phosphate + ADP (EC 6.3.2.8)
   enzyme: UDP-N-acetyl muramate-alanine ligase, encoded by murC (BSU29790)
4. L-glutamate => D-glutamate (EC 5.1.1.3)
   enzyme: glutamate racemase, encoded by yrpC (BSU26810), racE (BSU28390)
5. UDP-N-acetylmuramoyl-L-alanine + D-glutamate + ATP => H+ + UDP-N-acetylmuramoyl-L-alanyl--D-glutamate + phosphate + ADP (EC 6.3.2.9)
   enzyme: UDP-N-acetylmuramoylalanyl-D-glutamate ligase, encoded by murD (BSU15200)
   follows step 3
6. UDP-N-acetylmuramoyl-L-alanyl--D-glutamate + meso-diaminopimelate + ATP => H+ + UDP-N-acetylmuramoyl-L-alanyl-γ-D-glutamyl-meso-2,6-diaminopimelate + phosphate + ADP (EC 6.3.2.13)
   enzyme: UDP-N-acetylmuramoylalanyl-D-glutamate-2, 6-diaminopimelate ligase, encoded by murE (BSU15180)
7. 2 D-alanine + ATP => H+ + D-alanyl-D-alanine + phosphate + ADP (EC 6.3.2.4)
   enzyme: D-alanyl-D-alanine ligase A, encoded by ddl (BSU04560)
8. UDP-N-acetylmuramoyl-L-alanyl-γ-D-glutamyl-meso-2,6-diaminopimelate + D-alanyl-D-alanine + ATP => H+ + UDP-N-acetyl-α-D-muramoyl-L-alanyl-γ-D-glutamyl-meso-2,6-diaminopimeloyl-D-alanyl-D-alanine + phosphate + ADP (EC 6.3.2.10)
   enzyme: UDP-N-acetylmuramoylalanyl-D-glutamyl-2, 6-diaminopimelate-D-alanyl-D-alanine ligase, encoded by murF (BSU04570)
   follows step 6
9. UDP-N-acetyl-α-D-muramoyl-L-alanyl-γ-D-glutamyl-meso-2,6-diaminopimeloyl-D-alanyl-D-alanine + di-trans,octa-cis-undecaprenyl phosphate => undecaprenyldiphospho-N-acetylmuramoyl-L-alanyl-γ-D-glutamyl-meso-2,6-diaminopimeloyl-D-alanyl-D-alanine + UMP (EC 2.7.8.13)
   no enzyme is linked to this step in the database
10. undecaprenyldiphospho-N-acetylmuramoyl-L-alanyl-γ-D-glutamyl-meso-2,6-diaminopimeloyl-D-alanyl-D-alanine + UDP-N-acetyl-α-D-glucosamine => H+ + undecaprenyldiphospho-N-acetyl-(N-acetylglucosaminyl)muramoyl-L-alanyl-γ-D-glutamyl-meso-2,6-diaminopimeloyl-D-alanyl-D-alanine + UDP (EC 2.4.1.227)
   enzyme: UDP-N-acetylglucosamine-N-acetylmuramyl- (pentapeptide)pyrophosphoryl-undecaprenol N-acetylglucosamine transferase, encoded by murG (BSU15220)
11. 2 undecaprenyldiphospho-N-acetyl-(N-acetylglucosaminyl)muramoyl-L-alanyl-γ-D-glutamyl-meso-2,6-diaminopimeloyl-D-alanyl-D-alanine => H+ + a peptidoglycan dimer (meso-diaminopimelate containing) + di-trans,octa-cis-undecaprenyl diphosphate (EC 2.4.1.129)
   enzyme: peptidoglycan glycosyltransferase (penicillin-binding proteins 1A and 1B), encoded by ponA (BSU22320)
12. 2 peptidoglycan dimer (meso-diaminopimelate containing) => a peptidoglycan with D,D cross-links (meso-diaminopimelate containing) + D-alanine (EC 3.4.16.4)
   no enzyme is linked to this step in the database
13. a peptidoglycan + a lipid II => a peptidoglycan + di-trans,octa-cis-undecaprenyl diphosphate (EC 2.4.1.129)
   no enzyme is linked to this step in the database

Genes (14): murAB, murAA, murB, murC, murI, rcmE, murD, murE, ddlA, murF, murG, ponA, mraY, racX

The pathway described above is: peptidoglycan biosynthesis I (meso-diaminopimelate containing)

Identifier: PEPTIDOGLYCANSYN-PWY
Pathway class: Peptidoglycan Biosynthesis
Sub-pathways: UDP-N-acetylmuramoyl-pentapeptide biosynthesis I (meso-DAP-containing)
Linked pathways: L-alanine -> alanine biosynthesis I; di-trans,octa-cis-undecaprenyl phosphate -> di-trans,poly-cis-undecaprenyl phosphate biosynthesis; UDP-N-acetyl-α-D-glucosamine -> UDP-N-acetyl-D-glucosamine biosynthesis I
Key reactions: UDP-NACMURALGLDAPLIG-RXN
Evidence: computational
